L-isoleucine biosynthesis in Plasticicumulans lactativorans

Class: Amino-acid biosynthesis. Proteins placed by automatic annotation (unreviewed entries).

Sub-pathway: 2-oxobutanoate from L-threonine
Step 1 of 1: threonine ammonia-lyase (EC 4.3.1.19). Genes: ilvA (EV699_10224, A0A4R2LJD5)
  L-threonine = 2-oxobutanoate + NH4(+) [RHEA:22108]

Sub-pathway: L-isoleucine from 2-oxobutanoate
Step 1 of 4: acetolactate synthase (EC 2.2.1.6). Genes: EV699_110122 (A0A4R2L729), EV699_110121 (A0A4R2LA80)
  2 pyruvate + H(+) = (2S)-2-acetolactate + CO2 [RHEA:25249]
Step 2 of 4: ketol-acid reductoisomerase (NADP(+)) (EC 1.1.1.86); ketol-acid reductoisomerase [NAD(P)(+)] (EC 1.1.1.383). Genes: ilvC (EV699_110123, A0A4R2LE08)
  (2R)-2,3-dihydroxy-3-methylbutanoate + NADP(+) = (2S)-2-acetolactate + NADPH + H(+) [RHEA:22068]
  (2R,3R)-2,3-dihydroxy-3-methylpentanoate + NADP(+) = (S)-2-ethyl-2-hydroxy-3-oxobutanoate + NADPH + H(+) [RHEA:13493]
Step 3 of 4: dihydroxy-acid dehydratase (EC 4.2.1.9). Genes: ilvD (EV699_101180, A0A4R2L8A9)
  (2R)-2,3-dihydroxy-3-methylbutanoate = 3-methyl-2-oxobutanoate + H2O [RHEA:24809]
  (2R,3R)-2,3-dihydroxy-3-methylpentanoate = (S)-3-methyl-2-oxopentanoate + H2O [RHEA:27694]
Step 4 of 4: branched-chain-amino-acid transaminase (EC 2.6.1.42). Genes: ilvE (EV699_10717, A0A4R2LPZ4)
  L-isoleucine + 2-oxoglutarate = (S)-3-methyl-2-oxopentanoate + L-glutamate [RHEA:24801]
  L-leucine + 2-oxoglutarate = 4-methyl-2-oxopentanoate + L-glutamate [RHEA:18321]
  L-valine + 2-oxoglutarate = 3-methyl-2-oxobutanoate + L-glutamate [RHEA:24813]
